MapMan bin: Solute transport > carrier-mediated transport > ZIP family > metal cation transporter (IAR)
Species: Hordeum vulgare
Database: MapMan bin assignment (PLAZA 5.0)
Identifier: 24.2.11.3
Parent bin: Solute transport > carrier-mediated transport > ZIP family

Genes assigned to this bin (1):
- Horvu_MOREX_3H01G145400
